Guanine degradation in Sphaerotilus hippei

Class: Purine metabolism. Proteins placed by automatic annotation (unreviewed entries).

Sub-pathway: xanthine from guanine
Step 1 of 1: guanine deaminase (EC 3.5.4.3). Genes: C7444_105177 (A0A318H9V8)
  guanine + H2O + H(+) = xanthine + NH4(+) [RHEA:14665]
